Organism: Secale cereale
Source: MapMan bin assignment (PLAZA 5.0)

Genes assigned to this bin (2):
- GWHGASIY038719
- GWHGASIY038735

MapMan bin: Photosynthesis > photophosphorylation > photosystem I > LHC-I complex > component LHCa4
Identifier: 1.1.4.1.4
Parent bin: Photosynthesis > photophosphorylation > photosystem I > LHC-I complex
